Lipid IV(A) biosynthesis in Roseivirga misakiensis

Class: Glycolipid biosynthesis. Proteins placed by automatic annotation (unreviewed entries).

Sub-pathway: lipid IV(A) from (3R)-3-hydroxytetradecanoyl-[acyl-carrier-protein] and UDP-N-acetyl-alpha-D-glucosamine
Step 2 of 6: UDP-3-O-acyl-N-acetylglucosamine deacetylase (EC 3.5.1.108); 3-hydroxyacyl-[acyl-carrier-protein] dehydratase (EC 4.2.1.59). Genes: fabZ (BFP71_08945, A0A1E5SKW3)
  a UDP-3-O-[(3R)-3-hydroxyacyl]-N-acetyl-alpha-D-glucosamine + H2O = a UDP-3-O-[(3R)-3-hydroxyacyl]-alpha-D-glucosamine + acetate [RHEA:67816]
  a (3R)-hydroxyacyl-[ACP] = a (2E)-enoyl-[ACP] + H2O [RHEA:13097]
Step 6 of 6: tetraacyldisaccharide 4'-kinase (EC 2.7.1.130). Genes: lpxK (BFP71_16715, A0A1E5T106)
  a lipid A disaccharide + ATP = a lipid IVA + ADP + H(+) [RHEA:67840]
